A KEGG organism pathway
Organism: Parasaccharibacter sp. TMW 2.1888 (Prokaryotes > Bacteria > Alphaproteobacteria > Parasaccharibacter)
Genes are placed on KEGG's reference pathway by orthology. The organism may not use every step.

Reactions:
4-Amino-5-hydroxymethyl-2-methylpyrimidine diphosphate + 2-(2-Carboxy-4-methylthiazol-5-yl)ethyl phosphate => Thiamin monophosphate. 4-Amino-5-hydroxymethyl-2-methylpyrimidine diphosphate + 2-(2-Carboxy-4-methylthiazol-5-yl)ethyl phosphate <=> Thiamin monophosphate + Diphosphate + CO2 (R10712, EC 2.5.1.3). Catalysed by thiamine-phosphate pyrophosphorylase: DTQ13_01425.
Thiamin monophosphate => Thiamin diphosphate. ATP + Thiamin monophosphate <=> ADP + Thiamin diphosphate (R00617, EC 2.7.4.16). Catalysed by thiamine-monophosphate kinase: thiL (DTQ13_09095).
4-Amino-5-hydroxymethyl-2-methylpyrimidine diphosphate + 4-Methyl-5-(2-phosphooxyethyl)thiazole => Thiamin monophosphate. 4-Amino-5-hydroxymethyl-2-methylpyrimidine diphosphate + 4-Methyl-5-(2-phosphooxyethyl)thiazole <=> Diphosphate + Thiamin monophosphate (R03223, EC 2.5.1.3). Catalysed by thiamine-phosphate pyrophosphorylase: DTQ13_01425.
Thiamin diphosphate => Thiamin triphosphate. Thiamin diphosphate + ADP <=> Thiamin triphosphate + AMP (R11319, EC 2.7.4.3). Catalysed by adenylate kinase: DTQ13_01925.
D-Glyceraldehyde 3-phosphate + Pyruvate => 1-Deoxy-D-xylulose 5-phosphate. Pyruvate + D-Glyceraldehyde 3-phosphate <=> 1-Deoxy-D-xylulose 5-phosphate + CO2 (R05636, EC 2.2.1.7). Catalysed by 1-deoxy-D-xylulose-5-phosphate synthase: DTQ13_01500.
[Enzyme]-cysteine + L-Cysteine => [Enzyme]-S-sulfanylcysteine. [Enzyme]-cysteine + L-Cysteine <=> [Enzyme]-S-sulfanylcysteine + L-Alanine (R07460, EC 2.8.1.7). Catalysed by cysteine desulfurase: DTQ13_04845, DTQ13_04850.

This pathway is Thiamine metabolism - Parasaccharibacter sp. TMW 2.1888.
KEGG pathway parz00730
Class: Metabolism > Metabolism of cofactors and vitamins
